FAD biosynthesis in Sphaerisporangium album

Class: Cofactor biosynthesis. Proteins placed by automatic annotation (unreviewed entries).

Sub-pathway: FAD from FMN
Step 1 of 1: FAD synthase (EC 2.7.7.2); riboflavin kinase (EC 2.7.1.26). Genes: DQ384_03175 (A0A367FQJ4)
  FMN + ATP + H(+) = FAD + diphosphate [RHEA:17237]
  riboflavin + ATP = FMN + ADP + H(+) [RHEA:14357]
